Exopolysaccharide biosynthesis - Vulcanimicrobium alpinum
KEGG pathway vab00543
Organism: Vulcanimicrobium alpinum (Prokaryotes > Bacteria > Vulcanimicrobiota > Vulcanimicrobium)
Projected from a reference pathway through KEGG orthologs, so not all of it need apply to this organism.
Class: Metabolism > Glycan biosynthesis and metabolism

Genes
* WPS_34440: undecaprenyl-phosphate alpha-N-acetylglucosaminyl 1-phosphate transferase [K02851; EC 2.7.8.33, 2.7.8.35]
* WPS_33350: alginate O-acetylation protein [K19294]
* WPS_02760: serine O-acetyltransferase [K00640; EC 2.3.1.30]
